# External stimuli response > gravity > sensing and signalling > transcription factor (SHR)

Organism: Capsicum annuum
Source: MapMan bin assignment (PLAZA 5.0)

Genes assigned to this bin (2):
- CAN.G1075.37
- CAN.G466.7

Identifier: 26.3.1.4
Parent bin: External stimuli response > gravity > sensing and signalling
